phospholipid remodeling (phosphatidylcholine, yeast)

Organism: Sphagnum fallax
Source: SfallaxCyc enzyme list, placed on PMN pathways by enzyme name (computationally predicted pathway/genome database)

Identifier: PWY-7416
Pathway class: Phosphatidylcholine Biosynthesis
Linked pathways: 1,2-dipalmitoyl-phosphatidylcholine -> phosphatidylcholine biosynthesis V
Evidence in the reference record: experimental
References: PMID 22345606, 14321173, 31173, 14413818, 17726007, 16339082, 22090344, 19608739, 7871882, 16135509, 16267052, 20332534, 9930410, 15588229

Summary (from the reference record of this pathway):
The homeostasis of glycerophospholipids constitutes an indispensable element for buildup, maintenance and component dynamics of cell membranes in all organisms. The many different phospholipid molecular species found in yeast basically vary in their composition of fatty acids esterified to the sn-1 and sn-2 position of a phosphorylated glycerol and a head group which can either be a choline, ethanolamine, L-serine, myo-inositol or the one phospholipid without a head group, i.e. phosphatidate (for example 1-18:1-2-18:1-phosphatidylethanolamine) [PMID 14321173, 22345606]. After the de novo synthesis of phospholipids in the Kennedy pathway (see diacylglycerol and triacylglycerol biosynthesis, phosphatidylcholine biosynthesis I) glycerophospholipids can be degraded (see triacylglycerol degradation, phospholipids degradation) and remodeled (this pathway; see also phospholipid remodeling (phosphatidylethanolamine) and phospholipid remodeling (phosphatidate)). The latter has been proposed by William E.M. Lands [PMID 14413818] who describes in the eponymous 'Lands cycle' a de-acylation-re-acylation process of phospholipids typically characterized by saturated acyl chains at the sn-1 and unsaturated acyl chains at the sn-2 position [PMID 7871882].

This remodeling process starts with the de-acylation at the sn-2 position of phospholipids catalyzed by phospholipases (e.g. phospholipase A2) generating the corresponding lyso-phospholipids. The resulting lyso-phospholipids represent the substrates for acyl-CoA dependent lyso-phospholipid acyltransferases or phospholipid transacylases which can re-acylate the sn-2 position. Generally, the Lands cycle constitutes an exchange of fatty acids at the sn-2 position which is an substantial factor in the maintenance of the homeostasis of phospholipids [PMID 17010666]. This de- and re-acylation process translates into many physiological functions, for example increasing membrane fluidity through a higher percentage of unsaturated acyl chains, re-esterification of exogenous lyso-phospholipids [PMID 17726007], buffering excess toxic fatty acids [PMID 22090344, 19608739] and maintenance of the intrinsic membrane curvature necessary to preserve membrane integrity [PMID 16339082, 31173].

In the phosphatidylcholine remodeling pathway the de-acylation of 1,2-dipalmitoyl-phosphatidylcholine is catalyzed by the phospholipase A2 activity of the triacylglycerol lipase TGL4p [PMID 16135509, 16267052, 20332534] whereas the re-acylation of 1-16:0-2-lysophosphatidylcholine is carried out by the acyl-CoA dependent lyso-phosphatidylcholine acyltransferase (TAZ1p) [PMID 9930410, 15588229]. Phosphatidylcholine (PC) is a very dominant phospholipid species in membranes of most eukaryotic organisms [PMID 17010666] and as such its homeostasis must be under a very tight control to ensure the proper functioning of cell membranes [PMID 16339082].

Reaction steps:
1. 1,2-dipalmitoyl-phosphatidylcholine + H2O => 1-16:0-2-lysophosphatidylcholine + palmitate + H+ (EC 3.1.1.4; RXN-15065)
   no enzyme is linked to this step in the database
   follows step 2
2. 1-16:0-2-lysophosphatidylcholine + palmitoyl-CoA <=> 1,2-dipalmitoyl-phosphatidylcholine + coenzyme A (EC 2.3.1.23; RXN-15066)
   no enzyme is linked to this step in the database
   follows step 3
3. a phosphatidylcholine + a 1,2-diacyl-sn-glycerol => a triacyl-sn-glycerol + a 2-lysophosphatidylcholine (EC 2.3.1.158; RXN-1641)
   enzyme: Phospholipid:diacylglycerol acyltransferase, encoded by Sphfalx13G027100, Sphfalx07G011500, Sphfalx14G033500, Sphfalx08G071700, Sphfalx03G087300

Genes (5): Sphfalx13G027100, Sphfalx07G011500, Sphfalx14G033500, Sphfalx08G071700, Sphfalx03G087300
